Heparan sulfate biosynthesis in Castor canadensis

Class: Glycan metabolism. Proteins placed by automatic annotation (unreviewed entries).

Member: protein xylosyltransferase (EC 2.4.2.26). Genes: Xylt2 (A0A8B7TWG1), Xylt1 (A0A8B7WEA3)
  L-seryl-[protein] + UDP-alpha-D-xylose = 3-O-(beta-D-xylosyl)-L-seryl-[protein] + UDP + H(+) [RHEA:50192]
Other members. Genes: Ndst4 (A0A8B7WGL8)
